Organism: Macaca mulatta

Ligands in cell-cell communication lists:
ADGRG1 (Adhesion G protein-coupled receptor G1): listed by ConnectomeDB2025; inferred from the human pair; PMID 16757564

Receptor: TGM2